A KEGG organism pathway
Organism: Balearica regulorum gibbericeps (East African grey crowned-crane) (Eukaryotes > Animals > Birds > other Neoaves)
Projected from a reference pathway through KEGG orthologs, so not all of it need apply to this organism.
Only part of this genome's gene assignments is listed here.

[Reaction sequence 1 (genes listed for only part of it)]
Step 1: Dolichyl phosphate D-mannose + [Protein]-L-serine => (Man)1 (Ser/Thr)1. Dolichyl phosphate D-mannose + [Protein]-L-serine <=> Dolichyl phosphate + G13027 (R07620, EC 2.4.1.109). Catalysed by dolichyl-phosphate-mannose-protein mannosyltransferase: POMT1 (104633940), POMT2 (104642334).
Step 2: (Man)1 (Ser/Thr)1 => (GlcNAc)1 (Man)1 (Ser/Thr)1. UDP-N-acetyl-D-glucosamine + G13027 <=> UDP + G13087 (R11407, EC 2.4.1.312). Catalysed by protein O-mannose beta-1,4-N-acetylglucosaminyltransferase: POMGNT2 (104642196).
Step 3: (GlcNAc)1 (Man)1 (Ser/Thr)1 => O-mannose core M3. G13087 + UDP-N-acetyl-D-galactosamine <=> O-mannose core M3 + UDP (R12292, EC 2.4.1.313). Catalysed by beta-1,3-N-acetylgalactosaminyltransferase 2: B3GALNT2 (104641412).
Step 4: O-mannose core M3 => Phospho-core M3. O-mannose core M3 + ATP <=> Phospho-core M3 + ADP (R12293, EC 2.7.1.183). Catalysed by glycoprotein-mannosyl O6-kinase: POMK (104628989).
Step 5: New starting compound: CTP + D-Ribitol 5-phosphate => CDP-ribitol. Reaction R02921.
Step 6: CDP-ribitol + Phospho-core M3 => (GalNAc)1 (GlcNAc)1 (Man)1 (Rib-ol)1 (P)2 (Ser/Thr)1. Phospho-core M3 + CDP-ribitol <=> G13093 + CMP (R12294, EC 2.7.8.-). Catalysed by fukutin: FKTN (104629170).
Step 7: (GalNAc)1 (GlcNAc)1 (Man)1 (Rib-ol)1 (P)2 (Ser/Thr)1 => (GalNAc)1 (GlcNAc)1 (Man)1 (Rib-ol)2 (P)3 (Ser/Thr)1. Reaction R12295.
Step 8: (GalNAc)1 (GlcNAc)1 (Man)1 (Rib-ol)2 (P)3 (Ser/Thr)1 => (GalNAc)1 (GlcNAc)1 (Man)1 (Rib-ol)2 (Xyl)1 (P)3 (Ser/Thr)1. UDP-D-xylose + G13094 <=> UDP + G13095 (R12244, EC 2.4.2.61). Catalysed by alpha-dystroglycan beta1,4-xylosyltransferase: RXYLT1 (104630575).
Step 9: (GalNAc)1 (GlcNAc)1 (Man)1 (Rib-ol)2 (Xyl)1 (P)3 (Ser/Thr)1 => (GalNAc)1 (GlcA)1 (GlcNAc)1 (Man)1 (Rib-ol)2 (Xyl)1 (P)3 (Ser/Thr)1. Reaction R12296.
Step 10: (GalNAc)1 (GlcA)1 (GlcNAc)1 (Man)1 (Rib-ol)2 (Xyl)1 (P)3 (Ser/Thr)1 => (GalNAc)1 (GlcA)1 (GlcNAc)1 (Man)1 (Rib-ol)2 (Xyl)2 (P)3 (Ser/Thr)1. G13096 + UDP-D-xylose <=> G13097 + UDP (R12297, EC 2.4.2.-). Catalysed by glycosyltransferase-like protein LARGE: LARGE2 (104640724).
Step 11: (GalNAc)1 (GlcA)1 (GlcNAc)1 (Man)1 (Rib-ol)2 (Xyl)2 (P)3 (Ser/Thr)1 => (GalNAc)1 (GlcA)2 (GlcNAc)1 (Man)1 (Rib-ol)2 (Xyl)2 (P)3 (Ser/Thr)1. G13097 + UDP-D-glucuronate <=> G13098 + UDP (R12298, EC 2.4.1.-). Catalysed by glycosyltransferase-like protein LARGE: LARGE2.

[Further reactions]
- (Man)1 (Ser/Thr)1 => (GlcNAc)1 (Man)1 (Ser/Thr)1. UDP-N-acetyl-D-glucosamine + G13027 <=> UDP + G13026 (R07619, EC 2.4.1.-). Catalysed by beta-1,2-N-acetylglucosaminyltransferase: 104633294, POMGNT1 (104643395).
- (GlcNAc)1 (Man)1 (Ser/Thr)1 => (GlcNAc)2 (Man)1 (Ser/Thr)1. UDP-N-acetyl-D-glucosamine + G13026 <=> UDP + G13028 (R07621, EC 2.4.1.-). Catalysed by mannosyl alpha-1,6-glycoprotein beta-1,6-N-acetyl-glucosaminyltransferase, isozyme B: MGAT5B (104643089).

[Other genes on the map]
- B3GAT1 (104632847): galactosylgalactosylxylosylprotein 3-beta-glucuronosyltransferase 1 [K00735; EC 2.4.1.135]
- 104634487: galactosylgalactosylxylosylprotein 3-beta-glucuronosyltransferase 1-like [K00735; EC 2.4.1.135]
- ST3GAL3 (104632437): CMP-N-acetylneuraminate-beta-1,4-galactoside alpha-2,3-sialyltransferase-like [K00781; EC 2.4.3.6]
- FUT9 (104633436): alpha-(1,3)-fucosyltransferase 9 [K03663; EC 2.4.1.152]
- B4GALT1 (104635241): LOW QUALITY PROTEIN: beta-1,4-galactosyltransferase 1 [K07966; EC 2.4.1.22, 2.4.1.90, 2.4.1.38, 2.4.1.-]
- B4GALT2 (104632177): beta-1,4-galactosyltransferase 2 [K07967; EC 2.4.1.22, 2.4.1.90, 2.4.1.38, 2.4.1.-]
- B4GALT3 (104634612): beta-1,4-galactosyltransferase 3 [K07968; EC 2.4.1.90, 2.4.1.38, 2.4.1.-]
- CHST10 (104639318): carbohydrate 3-sulfotransferase 10 [K09674; EC 2.8.2.-]

The pathway described above: Mannose type O-glycan biosynthesis - Balearica regulorum gibbericeps (East African grey crowned-crane)
KEGG pathway breg00515
Class: Metabolism > Glycan biosynthesis and metabolism
